NAD Metabolism in Demequina salsinemoris NBRC 105323
Subsystem of EMBL GEMs Demequina salsinemoris NBRC 105323, a genome-scale metabolic model of Demequina salsinemoris NBRC 105323. It holds 5 reactions and 3 genes.
The model file names no subsystems; reactions are grouped by the subsystem or pathway that their identifiers have in BiGG, VMH, KEGG or MetaCyc, so a group may be only a fragment of its pathway.

1. Nicotinate-mononucleotide adenylyltransferase, EC 6.3.5.1
   ATP + Deamino-NAD+ + L-Glutamine + H2O → AMP + L-Glutamate + H+ + NAD+ + Diphosphate  (cytosol)
   Genes: WP_062202065.1

2. Nicotinamide ribonucleotide phosphohydrolase, EC 3.1.3.5
   H2O + NMN → Phosphate + N Ribosylnicotinamide C11H15N2O5  (cytosol)
   Genes: WP_062202813.1

3. Purine nucleoside phosphorylase, EC 2.4.2.1
   Phosphate + N Ribosylnicotinamide C11H15N2O5 ⇌ H+ + Nicotinamide + Alpha-D-Ribose 1-phosphate  (cytosol)
   Genes: WP_062201501.1

4. Nucleotide phosphatase, EC 2.4.2.1
   H+ + Nicotinate + Alpha-D-Ribose 1-phosphate → Phosphate + Nicotinate D-ribonucleoside  (cytosol)

5. Nicotinate D-ribonucleotide synthase (ATP), EC 2.7.1.173
   ATP + Nicotinate D-ribonucleoside → ADP + H+ + Nicotinate D-ribonucleotide  (cytosol)
   Genes: WP_062202813.1